Organism: Raphanus sativus
Source: PlantRegMap (part 2 of 2)
Method: promoter motif matches that lie in conserved elements or pass the FunTFBS conservation filter

Targets with a motif in a conserved element, continued:
Rsa1.0_00476.1_g00023.1 Rsa1.0_00476.1_g00024.1 Rsa1.0_00481.1_g00010.1 Rsa1.0_00482.1_g00007.1 Rsa1.0_00482.1_g00009.1 Rsa1.0_00482.1_g00012.1 Rsa1.0_00484.1_g00008.1 Rsa1.0_00484.1_g00017.1 Rsa1.0_00485.1_g00001.1 Rsa1.0_00497.1_g00020.1 Rsa1.0_00500.1_g00017.1 Rsa1.0_00504.1_g00007.1 Rsa1.0_00505.1_g00017.1 Rsa1.0_00506.1_g00003.1 Rsa1.0_00507.1_g00008.1 Rsa1.0_00507.1_g00009.1 Rsa1.0_00509.1_g00001.1 Rsa1.0_00512.1_g00005.1 Rsa1.0_00512.1_g00006.1 Rsa1.0_00512.1_g00019.1 Rsa1.0_00518.1_g00014.1 Rsa1.0_00519.1_g00007.1 Rsa1.0_00522.1_g00014.1 Rsa1.0_00522.1_g00019.1 Rsa1.0_00524.1_g00009.1
Rsa1.0_00524.1_g00021.1 Rsa1.0_00524.1_g00022.1 Rsa1.0_00525.1_g00002.1 Rsa1.0_00525.1_g00012.1 Rsa1.0_00525.1_g00017.1 Rsa1.0_00526.1_g00010.1 Rsa1.0_00526.1_g00011.1 Rsa1.0_00526.1_g00015.1 Rsa1.0_00526.1_g00016.1 Rsa1.0_00530.1_g00003.1 Rsa1.0_00535.1_g00013.1 Rsa1.0_00541.1_g00006.1 Rsa1.0_00542.1_g00008.1 Rsa1.0_00543.1_g00013.1 Rsa1.0_00543.1_g00014.1 Rsa1.0_00544.1_g00007.1 Rsa1.0_00545.1_g00009.1 Rsa1.0_00545.1_g00010.1 Rsa1.0_00546.1_g00002.1 Rsa1.0_00546.1_g00003.1 Rsa1.0_00546.1_g00020.1 Rsa1.0_00546.1_g00022.1 Rsa1.0_00549.1_g00007.1 Rsa1.0_00549.1_g00014.1 Rsa1.0_00550.1_g00013.1
Rsa1.0_00550.1_g00014.1 Rsa1.0_00551.1_g00006.1 Rsa1.0_00551.1_g00007.1 Rsa1.0_00552.1_g00001.1 Rsa1.0_00553.1_g00006.1 Rsa1.0_00556.1_g00007.1 Rsa1.0_00556.1_g00012.1 Rsa1.0_00556.1_g00013.1 Rsa1.0_00556.1_g00016.1 Rsa1.0_00559.1_g00001.1 Rsa1.0_00566.1_g00013.1 Rsa1.0_00568.1_g00005.1 Rsa1.0_00570.1_g00002.1 Rsa1.0_00570.1_g00006.1 Rsa1.0_00575.1_g00006.1 Rsa1.0_00576.1_g00001.1 Rsa1.0_00576.1_g00007.1 Rsa1.0_00576.1_g00013.1 Rsa1.0_00576.1_g00015.1 Rsa1.0_00576.1_g00025.1 Rsa1.0_00577.1_g00024.1 Rsa1.0_00577.1_g00025.1 Rsa1.0_00580.1_g00017.1 Rsa1.0_00582.1_g00003.1 Rsa1.0_00582.1_g00007.1
Rsa1.0_00585.1_g00009.1 Rsa1.0_00589.1_g00018.1 Rsa1.0_00591.1_g00004.1 Rsa1.0_00592.1_g00003.1 Rsa1.0_00592.1_g00012.1 Rsa1.0_00596.1_g00007.1 Rsa1.0_00596.1_g00017.1 Rsa1.0_00601.1_g00009.1 Rsa1.0_00604.1_g00009.1 Rsa1.0_00604.1_g00010.1 Rsa1.0_00605.1_g00016.1 Rsa1.0_00605.1_g00017.1 Rsa1.0_00608.1_g00017.1 Rsa1.0_00617.1_g00010.1 Rsa1.0_00618.1_g00008.1 Rsa1.0_00620.1_g00002.1 Rsa1.0_00621.1_g00001.1 Rsa1.0_00623.1_g00008.1 Rsa1.0_00625.1_g00004.1 Rsa1.0_00626.1_g00003.1 Rsa1.0_00627.1_g00004.1 Rsa1.0_00627.1_g00005.1 Rsa1.0_00627.1_g00008.1 Rsa1.0_00628.1_g00025.1 Rsa1.0_00629.1_g00011.1
Rsa1.0_00630.1_g00010.1 Rsa1.0_00632.1_g00023.1 Rsa1.0_00632.1_g00024.1 Rsa1.0_00642.1_g00023.1 Rsa1.0_00646.1_g00005.1 Rsa1.0_00657.1_g00006.1 Rsa1.0_00657.1_g00012.1 Rsa1.0_00657.1_g00013.1 Rsa1.0_00658.1_g00004.1 Rsa1.0_00671.1_g00014.1 Rsa1.0_00673.1_g00006.1 Rsa1.0_00673.1_g00012.1 Rsa1.0_00675.1_g00010.1 Rsa1.0_00677.1_g00009.1 Rsa1.0_00682.1_g00005.1 Rsa1.0_00682.1_g00006.1 Rsa1.0_00684.1_g00006.1 Rsa1.0_00686.1_g00009.1 Rsa1.0_00688.1_g00009.1 Rsa1.0_00688.1_g00013.1 Rsa1.0_00689.1_g00006.1 Rsa1.0_00689.1_g00007.1 Rsa1.0_00690.1_g00002.1 Rsa1.0_00694.1_g00013.1 Rsa1.0_00694.1_g00014.1
Rsa1.0_00697.1_g00005.1 Rsa1.0_00697.1_g00006.1 Rsa1.0_00697.1_g00015.1 Rsa1.0_00699.1_g00001.1 Rsa1.0_00703.1_g00003.1 Rsa1.0_00705.1_g00003.1 Rsa1.0_00706.1_g00019.1 Rsa1.0_00706.1_g00020.1 Rsa1.0_00707.1_g00015.1 Rsa1.0_00707.1_g00025.1 Rsa1.0_00707.1_g00027.1 Rsa1.0_00708.1_g00003.1 Rsa1.0_00708.1_g00004.1 Rsa1.0_00711.1_g00010.1 Rsa1.0_00715.1_g00011.1 Rsa1.0_00716.1_g00003.1 Rsa1.0_00720.1_g00017.1 Rsa1.0_00726.1_g00003.1 Rsa1.0_00727.1_g00006.1 Rsa1.0_00732.1_g00014.1 Rsa1.0_00734.1_g00007.1 Rsa1.0_00734.1_g00010.1 Rsa1.0_00736.1_g00002.1 Rsa1.0_00737.1_g00001.1 Rsa1.0_00737.1_g00011.1
Rsa1.0_00739.1_g00002.1 Rsa1.0_00749.1_g00001.1 Rsa1.0_00753.1_g00006.1 Rsa1.0_00758.1_g00004.1 Rsa1.0_00772.1_g00008.1 Rsa1.0_00773.1_g00003.1 Rsa1.0_00773.1_g00004.1 Rsa1.0_00777.1_g00006.1 Rsa1.0_00777.1_g00007.1 Rsa1.0_00778.1_g00012.1 Rsa1.0_00782.1_g00014.1 Rsa1.0_00784.1_g00010.1 Rsa1.0_00785.1_g00010.1 Rsa1.0_00785.1_g00011.1 Rsa1.0_00793.1_g00006.1 Rsa1.0_00793.1_g00013.1 Rsa1.0_00796.1_g00013.1 Rsa1.0_00798.1_g00009.1 Rsa1.0_00800.1_g00003.1 Rsa1.0_00802.1_g00007.1 Rsa1.0_00804.1_g00006.1 Rsa1.0_00811.1_g00004.1 Rsa1.0_00816.1_g00014.1 Rsa1.0_00816.1_g00037.1 Rsa1.0_00817.1_g00014.1
Rsa1.0_00817.1_g00015.1 Rsa1.0_00821.1_g00002.1 Rsa1.0_00821.1_g00003.1 Rsa1.0_00821.1_g00011.1 Rsa1.0_00821.1_g00012.1 Rsa1.0_00826.1_g00014.1 Rsa1.0_00826.1_g00015.1 Rsa1.0_00833.1_g00001.1 Rsa1.0_00837.1_g00002.1 Rsa1.0_00851.1_g00010.1 Rsa1.0_00853.1_g00001.1 Rsa1.0_00856.1_g00003.1 Rsa1.0_00860.1_g00009.1 Rsa1.0_00866.1_g00002.1 Rsa1.0_00868.1_g00008.1 Rsa1.0_00869.1_g00010.1 Rsa1.0_00871.1_g00004.1 Rsa1.0_00874.1_g00011.1 Rsa1.0_00876.1_g00008.1 Rsa1.0_00877.1_g00005.1 Rsa1.0_00880.1_g00011.1 Rsa1.0_00880.1_g00012.1 Rsa1.0_00881.1_g00008.1 Rsa1.0_00882.1_g00004.1 Rsa1.0_00882.1_g00011.1
Rsa1.0_00883.1_g00014.1 Rsa1.0_00890.1_g00018.1 Rsa1.0_00896.1_g00001.1 Rsa1.0_00896.1_g00003.1 Rsa1.0_00896.1_g00007.1 Rsa1.0_00898.1_g00015.1 Rsa1.0_00899.1_g00007.1 Rsa1.0_00907.1_g00009.1 Rsa1.0_00911.1_g00004.1 Rsa1.0_00911.1_g00006.1 Rsa1.0_00913.1_g00001.1 Rsa1.0_00914.1_g00012.1 Rsa1.0_00915.1_g00006.1 Rsa1.0_00915.1_g00007.1 Rsa1.0_00915.1_g00011.1 Rsa1.0_00915.1_g00017.1 Rsa1.0_00915.1_g00022.1 Rsa1.0_00916.1_g00006.1 Rsa1.0_00917.1_g00003.1 Rsa1.0_00920.1_g00012.1 Rsa1.0_00920.1_g00017.1 Rsa1.0_00920.1_g00026.1 Rsa1.0_00920.1_g00027.1 Rsa1.0_00925.1_g00007.1 Rsa1.0_00926.1_g00008.1
Rsa1.0_00926.1_g00017.1 Rsa1.0_00926.1_g00025.1 Rsa1.0_00930.1_g00004.1 Rsa1.0_00931.1_g00004.1 Rsa1.0_00937.1_g00001.1 Rsa1.0_00940.1_g00002.1 Rsa1.0_00942.1_g00002.1 Rsa1.0_00947.1_g00003.1 Rsa1.0_00948.1_g00007.1 Rsa1.0_00949.1_g00009.1 Rsa1.0_00952.1_g00001.1 Rsa1.0_00955.1_g00006.1 Rsa1.0_00955.1_g00007.1 Rsa1.0_00960.1_g00003.1 Rsa1.0_00961.1_g00006.1 Rsa1.0_00964.1_g00016.1 Rsa1.0_00985.1_g00009.1 Rsa1.0_00985.1_g00010.1 Rsa1.0_00999.1_g00001.1 Rsa1.0_01001.1_g00003.1 Rsa1.0_01009.1_g00010.1 Rsa1.0_01016.1_g00009.1 Rsa1.0_01018.1_g00005.1 Rsa1.0_01022.1_g00009.1 Rsa1.0_01023.1_g00004.1
Rsa1.0_01023.1_g00008.1 Rsa1.0_01027.1_g00009.1 Rsa1.0_01029.1_g00010.1 Rsa1.0_01034.1_g00005.1 Rsa1.0_01039.1_g00005.1 Rsa1.0_01041.1_g00005.1 Rsa1.0_01043.1_g00003.1 Rsa1.0_01044.1_g00002.1 Rsa1.0_01046.1_g00004.1 Rsa1.0_01046.1_g00011.1 Rsa1.0_01047.1_g00007.1 Rsa1.0_01051.1_g00002.1 Rsa1.0_01072.1_g00008.1 Rsa1.0_01077.1_g00004.1 Rsa1.0_01077.1_g00008.1 Rsa1.0_01077.1_g00015.1 Rsa1.0_01081.1_g00002.1 Rsa1.0_01081.1_g00003.1 Rsa1.0_01086.1_g00005.1 Rsa1.0_01092.1_g00013.1 Rsa1.0_01094.1_g00001.1 Rsa1.0_01095.1_g00006.1 Rsa1.0_01100.1_g00001.1 Rsa1.0_01100.1_g00002.1 Rsa1.0_01105.1_g00010.1
Rsa1.0_01108.1_g00005.1 Rsa1.0_01108.1_g00006.1 Rsa1.0_01112.1_g00002.1 Rsa1.0_01113.1_g00001.1 Rsa1.0_01117.1_g00006.1 Rsa1.0_01117.1_g00007.1 Rsa1.0_01118.1_g00003.1 Rsa1.0_01119.1_g00002.1 Rsa1.0_01119.1_g00015.1 Rsa1.0_01125.1_g00006.1 Rsa1.0_01126.1_g00005.1 Rsa1.0_01130.1_g00004.1 Rsa1.0_01133.1_g00004.1 Rsa1.0_01134.1_g00017.1 Rsa1.0_01136.1_g00003.1 Rsa1.0_01137.1_g00007.1 Rsa1.0_01138.1_g00001.1 Rsa1.0_01146.1_g00007.1 Rsa1.0_01146.1_g00009.1 Rsa1.0_01147.1_g00001.1 Rsa1.0_01148.1_g00010.1 Rsa1.0_01149.1_g00007.1 Rsa1.0_01149.1_g00013.1 Rsa1.0_01156.1_g00001.1 Rsa1.0_01166.1_g00005.1
Rsa1.0_01173.1_g00007.1 Rsa1.0_01175.1_g00005.1 Rsa1.0_01182.1_g00022.1 Rsa1.0_01183.1_g00005.1 Rsa1.0_01184.1_g00006.1 Rsa1.0_01186.1_g00004.1 Rsa1.0_01192.1_g00004.1 Rsa1.0_01197.1_g00007.1 Rsa1.0_01204.1_g00008.1 Rsa1.0_01206.1_g00004.1 Rsa1.0_01206.1_g00011.1 Rsa1.0_01211.1_g00002.1 Rsa1.0_01213.1_g00005.1 Rsa1.0_01218.1_g00003.1 Rsa1.0_01234.1_g00008.1 Rsa1.0_01234.1_g00009.1 Rsa1.0_01235.1_g00005.1 Rsa1.0_01236.1_g00010.1 Rsa1.0_01265.1_g00001.1 Rsa1.0_01278.1_g00008.1 Rsa1.0_01281.1_g00003.1 Rsa1.0_01281.1_g00010.1 Rsa1.0_01285.1_g00015.1 Rsa1.0_01292.1_g00009.1 Rsa1.0_01296.1_g00011.1
Rsa1.0_01311.1_g00006.1 Rsa1.0_01311.1_g00007.1 Rsa1.0_01313.1_g00002.1 Rsa1.0_01315.1_g00007.1 Rsa1.0_01323.1_g00005.1 Rsa1.0_01335.1_g00003.1 Rsa1.0_01335.1_g00005.1 Rsa1.0_01336.1_g00007.1 Rsa1.0_01340.1_g00007.1 Rsa1.0_01351.1_g00003.1 Rsa1.0_01352.1_g00001.1 Rsa1.0_01352.1_g00006.1 Rsa1.0_01352.1_g00008.1 Rsa1.0_01360.1_g00011.1 Rsa1.0_01369.1_g00002.1 Rsa1.0_01380.1_g00005.1 Rsa1.0_01386.1_g00003.1 Rsa1.0_01388.1_g00004.1 Rsa1.0_01390.1_g00004.1 Rsa1.0_01396.1_g00003.1 Rsa1.0_01397.1_g00001.1 Rsa1.0_01409.1_g00009.1 Rsa1.0_01411.1_g00004.1 Rsa1.0_01413.1_g00006.1 Rsa1.0_01419.1_g00007.1
Rsa1.0_01419.1_g00008.1 Rsa1.0_01422.1_g00004.1 Rsa1.0_01425.1_g00004.1 Rsa1.0_01433.1_g00009.1 Rsa1.0_01434.1_g00007.1 Rsa1.0_01440.1_g00009.1 Rsa1.0_01440.1_g00011.1 Rsa1.0_01441.1_g00005.1 Rsa1.0_01449.1_g00007.1 Rsa1.0_01453.1_g00006.1 Rsa1.0_01456.1_g00002.1 Rsa1.0_01461.1_g00005.1 Rsa1.0_01462.1_g00006.1 Rsa1.0_01462.1_g00007.1 Rsa1.0_01466.1_g00002.1 Rsa1.0_01466.1_g00009.1 Rsa1.0_01466.1_g00010.1 Rsa1.0_01469.1_g00010.1 Rsa1.0_01476.1_g00011.1 Rsa1.0_01478.1_g00001.1 Rsa1.0_01478.1_g00002.1 Rsa1.0_01481.1_g00007.1 Rsa1.0_01484.1_g00008.1 Rsa1.0_01484.1_g00009.1 Rsa1.0_01485.1_g00008.1
Rsa1.0_01492.1_g00008.1 Rsa1.0_01495.1_g00006.1 Rsa1.0_01495.1_g00007.1 Rsa1.0_01504.1_g00009.1 Rsa1.0_01509.1_g00001.1 Rsa1.0_01512.1_g00002.1 Rsa1.0_01519.1_g00009.1 Rsa1.0_01521.1_g00015.1 Rsa1.0_01521.1_g00016.1 Rsa1.0_01522.1_g00010.1 Rsa1.0_01522.1_g00011.1 Rsa1.0_01524.1_g00002.1 Rsa1.0_01527.1_g00006.1 Rsa1.0_01529.1_g00006.1 Rsa1.0_01531.1_g00008.1 Rsa1.0_01536.1_g00006.1 Rsa1.0_01537.1_g00001.1 Rsa1.0_01540.1_g00008.1 Rsa1.0_01541.1_g00001.1 Rsa1.0_01541.1_g00002.1 Rsa1.0_01553.1_g00010.1 Rsa1.0_01565.1_g00001.1 Rsa1.0_01568.1_g00002.1 Rsa1.0_01579.1_g00005.1 Rsa1.0_01581.1_g00002.1
Rsa1.0_01581.1_g00011.1 Rsa1.0_01591.1_g00011.1 Rsa1.0_01591.1_g00015.1 Rsa1.0_01602.1_g00007.1 Rsa1.0_01602.1_g00008.1 Rsa1.0_01603.1_g00005.1 Rsa1.0_01620.1_g00003.1 Rsa1.0_01641.1_g00012.1 Rsa1.0_01651.1_g00001.1 Rsa1.0_01651.1_g00007.1 Rsa1.0_01656.1_g00005.1 Rsa1.0_01661.1_g00004.1 Rsa1.0_01677.1_g00001.1 Rsa1.0_01677.1_g00002.1 Rsa1.0_01679.1_g00003.1 Rsa1.0_01692.1_g00001.1 Rsa1.0_01693.1_g00002.1 Rsa1.0_01696.1_g00016.1 Rsa1.0_01696.1_g00019.1 Rsa1.0_01701.1_g00004.1 Rsa1.0_01704.1_g00002.1 Rsa1.0_01707.1_g00002.1 Rsa1.0_01707.1_g00003.1 Rsa1.0_01712.1_g00003.1 Rsa1.0_01717.1_g00003.1
Rsa1.0_01719.1_g00002.1 Rsa1.0_01719.1_g00003.1 Rsa1.0_01724.1_g00002.1 Rsa1.0_01729.1_g00003.1 Rsa1.0_01729.1_g00014.1 Rsa1.0_01749.1_g00002.1 Rsa1.0_01749.1_g00003.1 Rsa1.0_01749.1_g00006.1 Rsa1.0_01763.1_g00001.1 Rsa1.0_01763.1_g00005.1 Rsa1.0_01771.1_g00005.1 Rsa1.0_01781.1_g00004.1 Rsa1.0_01788.1_g00005.1 Rsa1.0_01789.1_g00003.1 Rsa1.0_01791.1_g00005.1 Rsa1.0_01798.1_g00004.1 Rsa1.0_01800.1_g00001.1 Rsa1.0_01806.1_g00004.1 Rsa1.0_01806.1_g00007.1 Rsa1.0_01806.1_g00008.1 Rsa1.0_01827.1_g00007.1 Rsa1.0_01829.1_g00005.1 Rsa1.0_01838.1_g00007.1 Rsa1.0_01844.1_g00003.1 Rsa1.0_01844.1_g00004.1
Rsa1.0_01865.1_g00007.1 Rsa1.0_01876.1_g00004.1 Rsa1.0_01887.1_g00006.1 Rsa1.0_01889.1_g00005.1 Rsa1.0_01895.1_g00004.1 Rsa1.0_01896.1_g00004.1 Rsa1.0_01899.1_g00006.1 Rsa1.0_01908.1_g00005.1 Rsa1.0_01922.1_g00002.1 Rsa1.0_01925.1_g00003.1 Rsa1.0_01926.1_g00003.1 Rsa1.0_01926.1_g00004.1 Rsa1.0_01931.1_g00004.1 Rsa1.0_01933.1_g00001.1 Rsa1.0_01936.1_g00007.1 Rsa1.0_01957.1_g00006.1 Rsa1.0_01957.1_g00007.1 Rsa1.0_01958.1_g00012.1 Rsa1.0_01962.1_g00008.1 Rsa1.0_01964.1_g00001.1 Rsa1.0_01974.1_g00002.1 Rsa1.0_01975.1_g00011.1 Rsa1.0_01976.1_g00005.1 Rsa1.0_01976.1_g00008.1 Rsa1.0_01978.1_g00004.1
Rsa1.0_01981.1_g00006.1 Rsa1.0_01986.1_g00006.1 Rsa1.0_01987.1_g00007.1 Rsa1.0_01991.1_g00003.1 Rsa1.0_01992.1_g00004.1 Rsa1.0_01993.1_g00002.1 Rsa1.0_01994.1_g00007.1 Rsa1.0_01997.1_g00001.1 Rsa1.0_01998.1_g00004.1 Rsa1.0_02000.1_g00004.1 Rsa1.0_02000.1_g00005.1 Rsa1.0_02020.1_g00024.1 Rsa1.0_02026.1_g00005.1 Rsa1.0_02027.1_g00003.1 Rsa1.0_02028.1_g00007.1 Rsa1.0_02035.1_g00004.1 Rsa1.0_02039.1_g00004.1 Rsa1.0_02043.1_g00006.1 Rsa1.0_02043.1_g00012.1 Rsa1.0_02045.1_g00005.1 Rsa1.0_02064.1_g00003.1 Rsa1.0_02064.1_g00006.1 Rsa1.0_02081.1_g00001.1 Rsa1.0_02099.1_g00003.1 Rsa1.0_02111.1_g00004.1
Rsa1.0_02114.1_g00004.1 Rsa1.0_02115.1_g00004.1 Rsa1.0_02116.1_g00003.1 Rsa1.0_02126.1_g00002.1 Rsa1.0_02126.1_g00003.1 Rsa1.0_02157.1_g00012.1 Rsa1.0_02161.1_g00008.1 Rsa1.0_02168.1_g00001.1 Rsa1.0_02170.1_g00008.1 Rsa1.0_02173.1_g00007.1 Rsa1.0_02185.1_g00003.1 Rsa1.0_02197.1_g00005.1 Rsa1.0_02204.1_g00002.1 Rsa1.0_02204.1_g00004.1 Rsa1.0_02209.1_g00005.1 Rsa1.0_02213.1_g00004.1 Rsa1.0_02219.1_g00001.1 Rsa1.0_02220.1_g00004.1 Rsa1.0_02220.1_g00006.1 Rsa1.0_02220.1_g00008.1 Rsa1.0_02221.1_g00008.1 Rsa1.0_02224.1_g00002.1 Rsa1.0_02236.1_g00004.1 Rsa1.0_02246.1_g00002.1 Rsa1.0_02268.1_g00002.1
Rsa1.0_02272.1_g00004.1 Rsa1.0_02275.1_g00003.1 Rsa1.0_02291.1_g00003.1 Rsa1.0_02295.1_g00005.1 Rsa1.0_02302.1_g00002.1 Rsa1.0_02313.1_g00001.1 Rsa1.0_02316.1_g00002.1 Rsa1.0_02316.1_g00003.1 Rsa1.0_02319.1_g00006.1 Rsa1.0_02320.1_g00002.1 Rsa1.0_02325.1_g00004.1 Rsa1.0_02331.1_g00004.1 Rsa1.0_02346.1_g00004.1 Rsa1.0_02346.1_g00005.1 Rsa1.0_02350.1_g00004.1 Rsa1.0_02365.1_g00002.1 Rsa1.0_02371.1_g00003.1 Rsa1.0_02379.1_g00007.1 Rsa1.0_02389.1_g00006.1 Rsa1.0_02400.1_g00005.1 Rsa1.0_02405.1_g00005.1 Rsa1.0_02414.1_g00001.1 Rsa1.0_02426.1_g00002.1 Rsa1.0_02428.1_g00002.1 Rsa1.0_02430.1_g00006.1
Rsa1.0_02431.1_g00002.1 Rsa1.0_02439.1_g00003.1 Rsa1.0_02452.1_g00004.1 Rsa1.0_02467.1_g00006.1 Rsa1.0_02493.1_g00002.1 Rsa1.0_02499.1_g00008.1 Rsa1.0_02499.1_g00009.1 Rsa1.0_02500.1_g00003.1 Rsa1.0_02516.1_g00001.1 Rsa1.0_02527.1_g00003.1 Rsa1.0_02540.1_g00002.1 Rsa1.0_02544.1_g00008.1 Rsa1.0_02553.1_g00001.1 Rsa1.0_02561.1_g00006.1 Rsa1.0_02564.1_g00001.1 Rsa1.0_02565.1_g00002.1 Rsa1.0_02586.1_g00001.1 Rsa1.0_02588.1_g00004.1 Rsa1.0_02588.1_g00009.1 Rsa1.0_02589.1_g00007.1 Rsa1.0_02589.1_g00008.1 Rsa1.0_02593.1_g00007.1 Rsa1.0_02598.1_g00001.1 Rsa1.0_02601.1_g00001.1 Rsa1.0_02622.1_g00003.1
Rsa1.0_02625.1_g00004.1 Rsa1.0_02643.1_g00001.1 Rsa1.0_02648.1_g00004.1 Rsa1.0_02648.1_g00008.1 Rsa1.0_02655.1_g00001.1 Rsa1.0_02663.1_g00007.1 Rsa1.0_02672.1_g00003.1 Rsa1.0_02684.1_g00001.1 Rsa1.0_02692.1_g00005.1 Rsa1.0_02698.1_g00001.1 Rsa1.0_02706.1_g00002.1 Rsa1.0_02707.1_g00004.1 Rsa1.0_02707.1_g00005.1 Rsa1.0_02711.1_g00006.1 Rsa1.0_02727.1_g00001.1 Rsa1.0_02769.1_g00005.1 Rsa1.0_02772.1_g00001.1 Rsa1.0_02774.1_g00005.1 Rsa1.0_02777.1_g00005.1 Rsa1.0_02777.1_g00007.1 Rsa1.0_02777.1_g00008.1 Rsa1.0_02783.1_g00002.1 Rsa1.0_02785.1_g00004.1 Rsa1.0_02786.1_g00004.1 Rsa1.0_02792.1_g00005.1
Rsa1.0_02808.1_g00001.1 Rsa1.0_02811.1_g00006.1 Rsa1.0_02811.1_g00008.1 Rsa1.0_02812.1_g00004.1 Rsa1.0_02816.1_g00002.1 Rsa1.0_02820.1_g00001.1 Rsa1.0_02821.1_g00001.1 Rsa1.0_02851.1_g00004.1 Rsa1.0_02851.1_g00005.1 Rsa1.0_02852.1_g00002.1 Rsa1.0_02852.1_g00004.1 Rsa1.0_02867.1_g00003.1 Rsa1.0_02872.1_g00004.1 Rsa1.0_02878.1_g00003.1 Rsa1.0_02896.1_g00005.1 Rsa1.0_02910.1_g00005.1 Rsa1.0_02911.1_g00007.1 Rsa1.0_02913.1_g00004.1 Rsa1.0_02914.1_g00003.1 Rsa1.0_02922.1_g00001.1 Rsa1.0_02922.1_g00004.1 Rsa1.0_02931.1_g00001.1 Rsa1.0_02931.1_g00002.1 Rsa1.0_02938.1_g00001.1 Rsa1.0_02939.1_g00005.1
Rsa1.0_02955.1_g00005.1 Rsa1.0_02975.1_g00005.1 Rsa1.0_02991.1_g00004.1 Rsa1.0_03003.1_g00005.1 Rsa1.0_03007.1_g00005.1 Rsa1.0_03019.1_g00004.1 Rsa1.0_03020.1_g00005.1 Rsa1.0_03022.1_g00004.1 Rsa1.0_03028.1_g00002.1 Rsa1.0_03037.1_g00005.1 Rsa1.0_03037.1_g00008.1 Rsa1.0_03085.1_g00003.1 Rsa1.0_03094.1_g00001.1 Rsa1.0_03113.1_g00003.1 Rsa1.0_03117.1_g00002.1 Rsa1.0_03125.1_g00007.1 Rsa1.0_03127.1_g00004.1 Rsa1.0_03138.1_g00004.1 Rsa1.0_03155.1_g00002.1 Rsa1.0_03158.1_g00003.1 Rsa1.0_03184.1_g00002.1 Rsa1.0_03190.1_g00004.1 Rsa1.0_03191.1_g00003.1 Rsa1.0_03202.1_g00002.1 Rsa1.0_03218.1_g00003.1
Rsa1.0_03223.1_g00004.1 Rsa1.0_03225.1_g00003.1 Rsa1.0_03255.1_g00002.1 Rsa1.0_03261.1_g00003.1 Rsa1.0_03273.1_g00005.1 Rsa1.0_03280.1_g00001.1 Rsa1.0_03280.1_g00005.1 Rsa1.0_03280.1_g00007.1 Rsa1.0_03290.1_g00008.1 Rsa1.0_03303.1_g00004.1 Rsa1.0_03316.1_g00002.1 Rsa1.0_03319.1_g00002.1 Rsa1.0_03350.1_g00003.1 Rsa1.0_03378.1_g00005.1 Rsa1.0_03410.1_g00004.1 Rsa1.0_03420.1_g00002.1 Rsa1.0_03440.1_g00005.1 Rsa1.0_03448.1_g00006.1 Rsa1.0_03477.1_g00003.1 Rsa1.0_03487.1_g00006.1 Rsa1.0_03490.1_g00001.1 Rsa1.0_03494.1_g00001.1 Rsa1.0_03502.1_g00005.1 Rsa1.0_03519.1_g00004.1 Rsa1.0_03521.1_g00008.1
Rsa1.0_03521.1_g00009.1 Rsa1.0_03524.1_g00004.1 Rsa1.0_03524.1_g00005.1 Rsa1.0_03532.1_g00001.1 Rsa1.0_03541.1_g00003.1 Rsa1.0_03554.1_g00003.1 Rsa1.0_03561.1_g00002.1 Rsa1.0_03569.1_g00002.1 Rsa1.0_03572.1_g00005.1 Rsa1.0_03601.1_g00003.1 Rsa1.0_03606.1_g00002.1 Rsa1.0_03632.1_g00001.1 Rsa1.0_03636.1_g00003.1 Rsa1.0_03649.1_g00001.1 Rsa1.0_03652.1_g00001.1 Rsa1.0_03668.1_g00002.1 Rsa1.0_03692.1_g00001.1 Rsa1.0_03701.1_g00001.1 Rsa1.0_03714.1_g00004.1 Rsa1.0_03724.1_g00002.1 Rsa1.0_03724.1_g00003.1 Rsa1.0_03741.1_g00003.1 Rsa1.0_03774.1_g00004.1 Rsa1.0_03774.1_g00005.1 Rsa1.0_03780.1_g00001.1
Rsa1.0_03786.1_g00003.1 Rsa1.0_03818.1_g00002.1 Rsa1.0_03834.1_g00004.1 Rsa1.0_03842.1_g00003.1 Rsa1.0_03865.1_g00004.1 Rsa1.0_03890.1_g00007.1 Rsa1.0_03892.1_g00001.1 Rsa1.0_03892.1_g00002.1 Rsa1.0_03894.1_g00004.1 Rsa1.0_03904.1_g00001.1 Rsa1.0_03905.1_g00003.1 Rsa1.0_03940.1_g00002.1 Rsa1.0_03944.1_g00002.1 Rsa1.0_03953.1_g00001.1 Rsa1.0_03953.1_g00003.1 Rsa1.0_03955.1_g00003.1 Rsa1.0_03968.1_g00005.1 Rsa1.0_03984.1_g00002.1 Rsa1.0_03984.1_g00003.1 Rsa1.0_04005.1_g00005.1 Rsa1.0_04009.1_g00001.1 Rsa1.0_04010.1_g00001.1 Rsa1.0_04027.1_g00003.1 Rsa1.0_04044.1_g00003.1 Rsa1.0_04062.1_g00004.1
Rsa1.0_04079.1_g00005.1 Rsa1.0_04081.1_g00003.1 Rsa1.0_04097.1_g00002.1 Rsa1.0_04107.1_g00002.1 Rsa1.0_04170.1_g00001.1 Rsa1.0_04184.1_g00002.1 Rsa1.0_04184.1_g00003.1 Rsa1.0_04215.1_g00001.1 Rsa1.0_04218.1_g00008.1 Rsa1.0_04220.1_g00002.1 Rsa1.0_04236.1_g00004.1 Rsa1.0_04236.1_g00005.1 Rsa1.0_04238.1_g00002.1 Rsa1.0_04238.1_g00003.1 Rsa1.0_04242.1_g00002.1 Rsa1.0_04265.1_g00004.1 Rsa1.0_04266.1_g00001.1 Rsa1.0_04279.1_g00001.1 Rsa1.0_04286.1_g00002.1 Rsa1.0_04288.1_g00005.1 Rsa1.0_04295.1_g00002.1 Rsa1.0_04318.1_g00003.1 Rsa1.0_04319.1_g00003.1 Rsa1.0_04358.1_g00002.1 Rsa1.0_04369.1_g00004.1
Rsa1.0_04399.1_g00003.1 Rsa1.0_04405.1_g00003.1 Rsa1.0_04422.1_g00003.1 Rsa1.0_04422.1_g00004.1 Rsa1.0_04444.1_g00002.1 Rsa1.0_04470.1_g00001.1 Rsa1.0_04470.1_g00002.1 Rsa1.0_04477.1_g00006.1 Rsa1.0_04556.1_g00004.1 Rsa1.0_04561.1_g00001.1 Rsa1.0_04563.1_g00004.1 Rsa1.0_04573.1_g00004.1 Rsa1.0_04574.1_g00002.1 Rsa1.0_04576.1_g00003.1 Rsa1.0_04580.1_g00001.1 Rsa1.0_04599.1_g00003.1 Rsa1.0_04651.1_g00002.1 Rsa1.0_04652.1_g00004.1 Rsa1.0_04662.1_g00001.1 Rsa1.0_04700.1_g00002.1 Rsa1.0_04702.1_g00002.1 Rsa1.0_04714.1_g00001.1 Rsa1.0_04776.1_g00003.1 Rsa1.0_04786.1_g00002.1 Rsa1.0_04827.1_g00002.1
Rsa1.0_04833.1_g00005.1 Rsa1.0_04849.1_g00004.1 Rsa1.0_04857.1_g00002.1 Rsa1.0_04862.1_g00001.1 Rsa1.0_04930.1_g00003.1 Rsa1.0_04937.1_g00003.1 Rsa1.0_04941.1_g00003.1 Rsa1.0_04973.1_g00003.1 Rsa1.0_04975.1_g00001.1 Rsa1.0_04983.1_g00001.1 Rsa1.0_05010.1_g00001.1 Rsa1.0_05015.1_g00001.1 Rsa1.0_05043.1_g00002.1 Rsa1.0_05130.1_g00006.1 Rsa1.0_05138.1_g00003.1 Rsa1.0_05199.1_g00001.1 Rsa1.0_05230.1_g00001.1 Rsa1.0_05233.1_g00003.1 Rsa1.0_05235.1_g00001.1 Rsa1.0_05280.1_g00003.1 Rsa1.0_05293.1_g00003.1 Rsa1.0_05354.1_g00001.1 Rsa1.0_05386.1_g00002.1 Rsa1.0_05387.1_g00003.1 Rsa1.0_05421.1_g00002.1
Rsa1.0_05442.1_g00001.1 Rsa1.0_05494.1_g00004.1 Rsa1.0_05529.1_g00003.1 Rsa1.0_05532.1_g00001.1 Rsa1.0_05665.1_g00002.1 Rsa1.0_05676.1_g00002.1 Rsa1.0_05695.1_g00001.1 Rsa1.0_05700.1_g00001.1 Rsa1.0_05710.1_g00001.1 Rsa1.0_05710.1_g00002.1 Rsa1.0_05726.1_g00002.1 Rsa1.0_05754.1_g00002.1 Rsa1.0_05785.1_g00001.1 Rsa1.0_05804.1_g00003.1 Rsa1.0_05823.1_g00003.1 Rsa1.0_05823.1_g00004.1 Rsa1.0_05864.1_g00003.1 Rsa1.0_05875.1_g00003.1 Rsa1.0_05915.1_g00003.1 Rsa1.0_05915.1_g00004.1 Rsa1.0_05955.1_g00003.1 Rsa1.0_05984.1_g00002.1 Rsa1.0_05998.1_g00002.1 Rsa1.0_06002.1_g00002.1 Rsa1.0_06002.1_g00003.1
Rsa1.0_06010.1_g00001.1 Rsa1.0_06021.1_g00001.1 Rsa1.0_06021.1_g00002.1 Rsa1.0_06047.1_g00004.1 Rsa1.0_06085.1_g00001.1 Rsa1.0_06110.1_g00003.1 Rsa1.0_06190.1_g00001.1 Rsa1.0_06248.1_g00001.1 Rsa1.0_06386.1_g00001.1 Rsa1.0_06389.1_g00001.1 Rsa1.0_06390.1_g00002.1 Rsa1.0_06399.1_g00001.1 Rsa1.0_06408.1_g00002.1 Rsa1.0_06445.1_g00001.1 Rsa1.0_06455.1_g00001.1 Rsa1.0_06455.1_g00002.1 Rsa1.0_06488.1_g00001.1 Rsa1.0_06509.1_g00001.1 Rsa1.0_06513.1_g00001.1 Rsa1.0_06522.1_g00002.1 Rsa1.0_06547.1_g00002.1 Rsa1.0_06566.1_g00003.1 Rsa1.0_06569.1_g00001.1 Rsa1.0_06580.1_g00003.1 Rsa1.0_06604.1_g00003.1
Rsa1.0_06609.1_g00001.1 Rsa1.0_06661.1_g00001.1 Rsa1.0_06690.1_g00002.1 Rsa1.0_06698.1_g00001.1 Rsa1.0_06710.1_g00001.1 Rsa1.0_06721.1_g00001.1 Rsa1.0_06737.1_g00002.1 Rsa1.0_06803.1_g00003.1 Rsa1.0_06877.1_g00001.1 Rsa1.0_06887.1_g00001.1 Rsa1.0_06898.1_g00003.1 Rsa1.0_06904.1_g00001.1 Rsa1.0_06924.1_g00002.1 Rsa1.0_06940.1_g00002.1 Rsa1.0_06981.1_g00001.1 Rsa1.0_07008.1_g00001.1 Rsa1.0_07010.1_g00002.1 Rsa1.0_07996.1_g00003.1 Rsa1.0_07996.1_g00004.1

Regulon: Rsa1.0_00192.1_g00021.1 targets
